One subsystem of 7998 (GEMsforTrophicLevels), a genome-scale metabolic model of Ictalurus punctatus: 170 reactions and 193 genes (part 1 of 2).

1. Gamma-Glutamyltransferase, EC 2.3.2.2
   H+ + leukotriene C4 => 5-L-gamma-glutamyl + LTD4  (extracellular)
   Genes: ENSIPUG00000009717 or ENSIPUG00000012153 or ENSIPUG00000015865 or ENSIPUG00000021661 or ENSIPUG00000021689 or ENSIPUG00000021738 or ENSIPUG00000024684 or ENSIPUG00000024692
   Evidence: PMID 6122208

2. Membrane Dipeptidase, EC 3.4.13.19
   H2O + LTD4 => glycine + leukotriene E4  (extracellular)
   Genes: ENSIPUG00000011457 or ENSIPUG00000017164
   Evidence: PMID 3563417, 6293969

3. HMR_1088, EC 2.3.1.-
   CoA + H+ + N-acetyl-LTE4 <=> acetyl-CoA + leukotriene E4  (cytosol)
   Genes: ENSIPUG00000000078 or ENSIPUG00000000091 or ENSIPUG00000000207 or ENSIPUG00000000215 or ENSIPUG00000000221 or ENSIPUG00000000226 or ENSIPUG00000000333 or ENSIPUG00000000359 or ENSIPUG00000001346 or ENSIPUG00000001877 or ENSIPUG00000002165 or ENSIPUG00000002328 or ENSIPUG00000003367 or ENSIPUG00000003854 or ENSIPUG00000004112 or ENSIPUG00000004852 or ENSIPUG00000004862 or ENSIPUG00000005174 or ENSIPUG00000005190 or ENSIPUG00000005668 or ENSIPUG00000006176 or ENSIPUG00000006559 or ENSIPUG00000006781 or ENSIPUG00000006923 or ENSIPUG00000007004 or ENSIPUG00000007369 or ENSIPUG00000007456 or ENSIPUG00000007467 or ENSIPUG00000008107 or ENSIPUG00000008122 or ENSIPUG00000008596 or ENSIPUG00000008620 or ENSIPUG00000009625 or ENSIPUG00000009900 or ENSIPUG00000009912 or ENSIPUG00000010726 or ENSIPUG00000010864 or ENSIPUG00000011134 or ENSIPUG00000012476 or ENSIPUG00000013325 or ENSIPUG00000014069 or ENSIPUG00000014320 or ENSIPUG00000014327 or ENSIPUG00000014697 or ENSIPUG00000015001 or ENSIPUG00000015453 or ENSIPUG00000015626 or ENSIPUG00000015636 or ENSIPUG00000015854 or ENSIPUG00000016222 or ENSIPUG00000016387 or ENSIPUG00000016427 or ENSIPUG00000016899 or ENSIPUG00000016989 or ENSIPUG00000017230 or ENSIPUG00000017827 or ENSIPUG00000017857 or ENSIPUG00000017940 or ENSIPUG00000018004 or ENSIPUG00000018900 or ENSIPUG00000018917 or ENSIPUG00000018921 or ENSIPUG00000018997 or ENSIPUG00000019216 or ENSIPUG00000019945 or ENSIPUG00000020941 or ENSIPUG00000021146 or ENSIPUG00000021173 or ENSIPUG00000021397 or ENSIPUG00000021660 or ENSIPUG00000021831 or ENSIPUG00000021893 or ENSIPUG00000023031 or ENSIPUG00000023454 or ENSIPUG00000023992 or ENSIPUG00000024036 or ENSIPUG00000024530
   Evidence: PMID 9870464, 9755286, 10833489, 9526099

4. HMR_1087
   H+ + leukotriene E4 => 11-trans-LTE4  (cytosol)

5. HMR_1091, EC 2.3.1.-
   CoA + H+ + N-acetyl-LTE4 <=> acetyl-CoA + leukotriene E4  (nucleus)
   Genes: ENSIPUG00000000078 or ENSIPUG00000000091 or ENSIPUG00000000207 or ENSIPUG00000000215 or ENSIPUG00000000221 or ENSIPUG00000000226 or ENSIPUG00000000333 or ENSIPUG00000000359 or ENSIPUG00000001346 or ENSIPUG00000001877 or ENSIPUG00000002165 or ENSIPUG00000002328 or ENSIPUG00000003367 or ENSIPUG00000003854 or ENSIPUG00000004112 or ENSIPUG00000004852 or ENSIPUG00000004862 or ENSIPUG00000005174 or ENSIPUG00000005190 or ENSIPUG00000005668 or ENSIPUG00000006176 or ENSIPUG00000006559 or ENSIPUG00000006781 or ENSIPUG00000006923 or ENSIPUG00000007004 or ENSIPUG00000007369 or ENSIPUG00000007456 or ENSIPUG00000007467 or ENSIPUG00000008107 or ENSIPUG00000008122 or ENSIPUG00000008596 or ENSIPUG00000008620 or ENSIPUG00000009625 or ENSIPUG00000009900 or ENSIPUG00000009912 or ENSIPUG00000010726 or ENSIPUG00000010864 or ENSIPUG00000011134 or ENSIPUG00000012476 or ENSIPUG00000013325 or ENSIPUG00000014069 or ENSIPUG00000014320 or ENSIPUG00000014327 or ENSIPUG00000014697 or ENSIPUG00000015001 or ENSIPUG00000015453 or ENSIPUG00000015626 or ENSIPUG00000015636 or ENSIPUG00000015854 or ENSIPUG00000016222 or ENSIPUG00000016387 or ENSIPUG00000016427 or ENSIPUG00000016899 or ENSIPUG00000016989 or ENSIPUG00000017230 or ENSIPUG00000017827 or ENSIPUG00000017857 or ENSIPUG00000017940 or ENSIPUG00000018004 or ENSIPUG00000018900 or ENSIPUG00000018917 or ENSIPUG00000018921 or ENSIPUG00000018997 or ENSIPUG00000019216 or ENSIPUG00000019945 or ENSIPUG00000020941 or ENSIPUG00000021146 or ENSIPUG00000021173 or ENSIPUG00000021397 or ENSIPUG00000021660 or ENSIPUG00000021831 or ENSIPUG00000021893 or ENSIPUG00000023031 or ENSIPUG00000023454 or ENSIPUG00000023992 or ENSIPUG00000024036 or ENSIPUG00000024530
   Evidence: PMID 9870464, 9755286, 10833489, 9526099

6. HMR_1093, EC 1.13.11.31, 1.13.11.34
   5,6-epoxytetraene + H2O + NADP+ <=> H+ + leukotriene A4 + NADPH + O2  (cytosol)
   Genes: ENSIPUG00000004632 or ENSIPUG00000004717 or ENSIPUG00000004726 or ENSIPUG00000004739 or ENSIPUG00000004748 or ENSIPUG00000004930
   Evidence: PMID 10224163, 9870464, 11323741

7. HMR_1080, EC 3.3.2.6, 3.4.11.6
   H2O + leukotriene A4 => leukotriene B4  (cytosol)
   Genes: ENSIPUG00000014626
   Evidence: PMID 6490615, 2995393

8. HMR_1100, EC 1.1.1.184
   leukotriene B4 + NAD+ => 12-keto-LTB4 + H+ + NADH  (cytosol)
   Genes: ENSIPUG00000002463 or ENSIPUG00000006121 or ENSIPUG00000008036 or ENSIPUG00000017810 or ENSIPUG00000020108 or ENSIPUG00000023296
   Evidence: PMID 9862787, 11368003, 9799565

9. HMR_1107, EC 1.14.13.30
   12-keto-LTB4 + H+ + NADPH + O2 => 12-oxo-20-hydroxy-LTB4 + H2O + NADP+  (cytosol)
   Genes: ENSIPUG00000005315 or ENSIPUG00000014509 or ENSIPUG00000014611 or ENSIPUG00000014649
   Evidence: PMID 9799565, 9862787, 11368003

10. HMR_1109, EC 1.14.13.30
   12-oxo-20-hydroxy-LTB4 + H+ + NADPH + O2 => 12-oxo-20-dihydroxy-LTB4 + H2O + NADP+  (cytosol)
   Genes: ENSIPUG00000005315 or ENSIPUG00000014509 or ENSIPUG00000014611 or ENSIPUG00000014649
   Evidence: PMID 9799565, 9862787, 11368003

11. HMR_1111, EC 1.14.13.30
   12-oxo-20-dihydroxy-LTB4 + H+ + NADPH + O2 => 12-oxo-20-trihydroxy-LTB4 + H2O + NADP+  (cytosol)
   Genes: ENSIPUG00000005315 or ENSIPUG00000014509 or ENSIPUG00000014611 or ENSIPUG00000014649
   Evidence: PMID 9799565, 9862787, 11368003

12. HMR_1114
   12-oxo-20-carboxy-LTB4 + H+ + H2O <=> 12-oxo-20-trihydroxy-LTB4  (cytosol)
   Evidence: PMID 9799565, 9862787, 11368003

13. HMR_1113
   12,20-dioxo-LTB4 + H2O <=> 12-oxo-20-dihydroxy-LTB4  (cytosol)
   Evidence: PMID 9799565, 9862787, 11368003

14. HMR_1119, EC 2.5.1.18
   12-keto-LTB4 + GSH <=> 12-oxo-c-LTB3  (cytosol)
   Genes: ENSIPUG00000000229 or ENSIPUG00000000237 or ENSIPUG00000004002 or ENSIPUG00000008525 or ENSIPUG00000011136 or ENSIPUG00000012349 or ENSIPUG00000015625 or ENSIPUG00000016739 or ENSIPUG00000021201 or ENSIPUG00000022366 or ENSIPUG00000024027
   Evidence: PMID 8244977

15. HMR_1123, EC 1.1.1.184
   10,11-dihydro-12R-hydroxy-LTC4 + NADP+ <=> 12-oxo-c-LTB3 + H+ + NADPH  (cytosol)
   Genes: ENSIPUG00000002463 or ENSIPUG00000006121 or ENSIPUG00000008036 or ENSIPUG00000017810 or ENSIPUG00000020108 or ENSIPUG00000023296
   Evidence: PMID 8244977

16. HMR_1228, EC 1.3.1.-
   12-keto-LTB4 + H+ + NADH => 10,11-dihydro-12-oxo-LTB4 + NAD+  (cytosol)
   Genes: ENSIPUG00000007257 or ENSIPUG00000007373 or ENSIPUG00000009465 or ENSIPUG00000017187 or ENSIPUG00000022611
   Evidence: PMID 9862787, 8244977

17. HMR_1231, EC 1.1.1.184
   10,11-dihydro-12-oxo-LTB4 + H+ + NADPH => 10,11-dihydro-LTB4 + NADP+  (cytosol)
   Genes: ENSIPUG00000002463 or ENSIPUG00000006121 or ENSIPUG00000008036 or ENSIPUG00000017810 or ENSIPUG00000020108 or ENSIPUG00000023296
   Evidence: PMID 9862787, 8244977

18. HMR_1234, EC 1.14.13.30
   10,11-dihydro-LTB4 + H+ + NADPH + O2 => 20-OH-10,11-dihydro-LTB4 + H2O + NADP+  (cytosol)
   Genes: ENSIPUG00000005315 or ENSIPUG00000014509 or ENSIPUG00000014611 or ENSIPUG00000014649
   Evidence: PMID 9862787, 8244977

19. HMR_1236, EC 1.14.13.30
   20-OH-10,11-dihydro-LTB4 + H+ + NADPH + O2 => 10,11-dihydro-20-dihydroxy-LTB4 + H2O + NADP+  (cytosol)
   Genes: ENSIPUG00000005315 or ENSIPUG00000014509 or ENSIPUG00000014611 or ENSIPUG00000014649
   Evidence: PMID 9862787, 8244977

20. HMR_1238, EC 1.14.13.30
   10,11-dihydro-20-dihydroxy-LTB4 + H+ + NADPH + O2 => 10,11-dihydro-20-trihydroxy-LTB4 + H2O + NADP+  (cytosol)
   Genes: ENSIPUG00000005315 or ENSIPUG00000014509 or ENSIPUG00000014611 or ENSIPUG00000014649
   Evidence: PMID 9862787, 8244977

21. HMR_1241
   10,11-dihydro-20-trihydroxy-LTB4 <=> 20-COOH-10,11-dihydro-LTB4 + H+ + H2O  (cytosol)

22. HMR_1244, EC 1.1.1.184
   20-COOH-10,11-dihydro-LTB4 + NADP+ => 20-COOH-LTB4 + H+ + NADPH  (cytosol)
   Genes: ENSIPUG00000002463 or ENSIPUG00000006121 or ENSIPUG00000008036 or ENSIPUG00000017810 or ENSIPUG00000020108 or ENSIPUG00000023296
   Evidence: PMID 9862787, 8847485

23. HMR_1132, EC 1.2.1.3
   20-COOH-LTB4 + 2 H+ + NADH <=> 20-oxo-LTB4 + H2O + NAD+  (cytosol)
   Genes: ENSIPUG00000002039 or ENSIPUG00000002666 or ENSIPUG00000007886 or ENSIPUG00000008571 or ENSIPUG00000010995 or ENSIPUG00000016544
   Evidence: PMID 9799565, 9862787, 11368003

24. Alcohol Dehydrogenase, EC 1.1.1.1
   20-OH-LTB4 + NAD+ <=> 20-oxo-LTB4 + H+ + NADH  (cytosol)
   Genes: ENSIPUG00000003705 or ENSIPUG00000003792 or ENSIPUG00000007448 or ENSIPUG00000014218
   Evidence: PMID 9862787, 11368003, 9799565

25. HMR_1248, EC 6.2.1.3
   20-COOH-LTB4 + ATP + CoA <=> 20-CoA-20-oxo-LTB4 + AMP + PPi  (cytosol)
   Genes: ENSIPUG00000000524 or ENSIPUG00000010613 or ENSIPUG00000011919 or ENSIPUG00000014771 or ENSIPUG00000015944 or ENSIPUG00000016471 or ENSIPUG00000021455 or ENSIPUG00000023501
   Evidence: PMID 9784915

26. HMR_1263, EC 6.2.1.3
   10,11-dihydro-LTB4-CoA + AMP + PPi <=> 10,11-dihydro-LTB4 + ATP + CoA  (cytosol)
   Genes: ENSIPUG00000000524 or ENSIPUG00000010613 or ENSIPUG00000011919 or ENSIPUG00000014771 or ENSIPUG00000015944 or ENSIPUG00000016471 or ENSIPUG00000021455 or ENSIPUG00000023501
   Evidence: PMID 9784915

27. HMR_1285
   10,11-dihydro-12-epi-LTB4 <=> 10,11-dihydro-LTB4  (cytosol)
   Evidence: PMID 9862787, 8244977

28. Carbonyl Reductase (NADPH), EC 1.1.1.184
   10,11-dihydro-12-epi-LTB4 + NADP+ <=> 10,11-dihydro-12-oxo-LTB4 + H+ + NADPH  (cytosol)
   Genes: ENSIPUG00000002463 or ENSIPUG00000006121 or ENSIPUG00000008036 or ENSIPUG00000017810 or ENSIPUG00000020108 or ENSIPUG00000023296

29. Leukotriene-B4 20-Monooxygenase, EC 1.14.13.30
   H+ + leukotriene B4 + NADPH + O2 => 20-OH-LTB4 + H2O + NADP+  (cytosol)
   Genes: ENSIPUG00000005315 or ENSIPUG00000014509 or ENSIPUG00000014611 or ENSIPUG00000014649

30. HMR_1137, EC 1.14.13.30
   20-OH-LTB4 + H+ + NADPH + O2 => 20-dihydroxy-LTB4 + H2O + NADP+  (cytosol)
   Genes: ENSIPUG00000005315 or ENSIPUG00000014509 or ENSIPUG00000014611 or ENSIPUG00000014649
   Evidence: PMID 9799565, 9862787, 11368003

31. HMR_1139, EC 1.14.13.30
   20-dihydroxy-LTB4 + H+ + NADPH + O2 => 20-trihydroxy-LTB4 + H2O + NADP+  (cytosol)
   Genes: ENSIPUG00000005315 or ENSIPUG00000014509 or ENSIPUG00000014611 or ENSIPUG00000014649
   Evidence: PMID 9799565, 9862787, 11368003

32. Leukotriene-C4 Synthase, EC 4.4.1.20
   GSH + leukotriene A4 => leukotriene C4  (cytosol)
   Genes: ENSIPUG00000009679
   Evidence: PMID 8052639, 7937884

33. HMR_4796, EC 2.3.2.2
   H2O + leukotriene C4 => glutamate + LTD4  (cytosol)
   Genes: ENSIPUG00000009717 or ENSIPUG00000012153 or ENSIPUG00000015865 or ENSIPUG00000021661 or ENSIPUG00000021689 or ENSIPUG00000021738 or ENSIPUG00000024684 or ENSIPUG00000024692
   Evidence: PMID 1968061

34. HMR_1092
   H2O + leukotriene A4 => 12-epi-LTB4  (cytosol)

35. HMR_1096, EC 1.13.11.31, 1.13.11.34
   H+ + leukotriene A4 + NADPH + O2 => 5,6-epoxytetraene + H2O + NADP+  (nucleus)
   Genes: ENSIPUG00000004632 or ENSIPUG00000004717 or ENSIPUG00000004726 or ENSIPUG00000004739 or ENSIPUG00000004748 or ENSIPUG00000004930
   Evidence: PMID 10224163, 9870464, 11323741

36. HMR_1098, EC 1.1.1.-
   13,14-dihydro-15-oxo-lipoxin A4 + NADP+ <=> 15-oxo-lipoxin A4 + H+ + NADPH  (cytosol)
   Genes: ENSIPUG00000000455 or ENSIPUG00000000890 or ENSIPUG00000001499 or ENSIPUG00000002360 or ENSIPUG00000002463 or ENSIPUG00000003705 or ENSIPUG00000003792 or ENSIPUG00000006082 or ENSIPUG00000006121 or ENSIPUG00000006368 or ENSIPUG00000007436 or ENSIPUG00000007448 or ENSIPUG00000008851 or ENSIPUG00000008908 or ENSIPUG00000009095 or ENSIPUG00000009242 or ENSIPUG00000009835 or ENSIPUG00000010111 or ENSIPUG00000012804 or ENSIPUG00000015060 or ENSIPUG00000016147 or ENSIPUG00000016516 or ENSIPUG00000016550 or ENSIPUG00000017251 or ENSIPUG00000017810 or ENSIPUG00000017916 or ENSIPUG00000018753 or ENSIPUG00000021030
   Evidence: PMID 10837478

37. HMR_1097, EC 1.1.1.141
   15-oxo-lipoxin A4 + H+ + NADH <=> lipoxin A4 + NAD+  (cytosol)
   Genes: ENSIPUG00000003061

38. HMR_1099, EC 1.1.1.141
   13,14-dihydro-15-oxo-lipoxin A4 + H+ + NADPH <=> 13,14-dihydro-lipoxin A4 + NADP+  (cytosol)
   Genes: ENSIPUG00000003061

39. HMR_1101, EC 1.1.1.184
   leukotriene B4 + NAD+ => 12-keto-LTB4 + H+ + NADH  (mitochondria)
   Genes: ENSIPUG00000002463 or ENSIPUG00000006121 or ENSIPUG00000008036 or ENSIPUG00000017810 or ENSIPUG00000020108 or ENSIPUG00000023296
   Evidence: PMID 9862787, 11368003, 9799565

40. HMR_1120, EC 2.5.1.18
   12-keto-LTB4 + GSH <=> 12-oxo-c-LTB3  (mitochondria)
   Genes: ENSIPUG00000000229 or ENSIPUG00000000237 or ENSIPUG00000004002 or ENSIPUG00000008525 or ENSIPUG00000011136 or ENSIPUG00000012349 or ENSIPUG00000015625 or ENSIPUG00000016739 or ENSIPUG00000021201 or ENSIPUG00000022366 or ENSIPUG00000024027
   Evidence: PMID 8244977

41. HMR_1124, EC 1.1.1.184
   10,11-dihydro-12R-hydroxy-LTC4 + NADP+ <=> 12-oxo-c-LTB3 + H+ + NADPH  (mitochondria)
   Genes: ENSIPUG00000002463 or ENSIPUG00000006121 or ENSIPUG00000008036 or ENSIPUG00000017810 or ENSIPUG00000020108 or ENSIPUG00000023296
   Evidence: PMID 8244977

42. HMR_1229, EC 1.3.1.-
   12-keto-LTB4 + H+ + NADH => 10,11-dihydro-12-oxo-LTB4 + NAD+  (mitochondria)
   Genes: ENSIPUG00000007257 or ENSIPUG00000007373 or ENSIPUG00000009465 or ENSIPUG00000017187 or ENSIPUG00000022611
   Evidence: PMID 9862787, 8244977

43. HMR_1232, EC 1.1.1.184
   10,11-dihydro-12-oxo-LTB4 + H+ + NADPH => 10,11-dihydro-LTB4 + NADP+  (mitochondria)
   Genes: ENSIPUG00000002463 or ENSIPUG00000006121 or ENSIPUG00000008036 or ENSIPUG00000017810 or ENSIPUG00000020108 or ENSIPUG00000023296
   Evidence: PMID 9862787, 8244977

44. HMR_1264, EC 6.2.1.3
   10,11-dihydro-LTB4-CoA + AMP + PPi <=> 10,11-dihydro-LTB4 + ATP + CoA  (mitochondria)
   Genes: ENSIPUG00000000524 or ENSIPUG00000010613 or ENSIPUG00000011919 or ENSIPUG00000014771 or ENSIPUG00000015944 or ENSIPUG00000016471 or ENSIPUG00000021455 or ENSIPUG00000023501
   Evidence: PMID 9784915

45. HMR_1281, EC 1.1.1.184
   10,11-dihydro-12-epi-LTB4 + NADP+ <=> 10,11-dihydro-12-oxo-LTB4 + H+ + NADPH  (mitochondria)
   Genes: ENSIPUG00000002463 or ENSIPUG00000006121 or ENSIPUG00000008036 or ENSIPUG00000017810 or ENSIPUG00000020108 or ENSIPUG00000023296

46. Carbonyl Reductase (NADPH), EC 1.1.1.184
   leukotriene B4 + NADP+ => 12-keto-LTB4 + H+ + NADPH  (mitochondria)
   Genes: ENSIPUG00000002463 or ENSIPUG00000006121 or ENSIPUG00000008036 or ENSIPUG00000017810 or ENSIPUG00000020108 or ENSIPUG00000023296
   Evidence: PMID 7929234, 1326548

47. HMR_1103, EC 1.1.1.184
   leukotriene B4 + NAD+ => 12-keto-LTB4 + H+ + NADH  (endoplasmic reticulum)
   Genes: ENSIPUG00000002463 or ENSIPUG00000006121 or ENSIPUG00000008036 or ENSIPUG00000017810 or ENSIPUG00000020108 or ENSIPUG00000023296
   Evidence: PMID 9862787, 11368003, 9799565

48. HMR_1108, EC 1.14.13.30
   12-keto-LTB4 + H+ + NADPH + O2 => 12-oxo-20-hydroxy-LTB4 + H2O + NADP+  (endoplasmic reticulum)
   Genes: ENSIPUG00000005315 or ENSIPUG00000014509 or ENSIPUG00000014611 or ENSIPUG00000014649
   Evidence: PMID 9799565, 9862787, 11368003

49. HMR_1110, EC 1.14.13.30
   12-oxo-20-hydroxy-LTB4 + H+ + NADPH + O2 => 12-oxo-20-dihydroxy-LTB4 + H2O + NADP+  (endoplasmic reticulum)
   Genes: ENSIPUG00000005315 or ENSIPUG00000014509 or ENSIPUG00000014611 or ENSIPUG00000014649
   Evidence: PMID 9799565, 9862787, 11368003

50. HMR_1112, EC 1.14.13.30
   12-oxo-20-dihydroxy-LTB4 + H+ + NADPH + O2 => 12-oxo-20-trihydroxy-LTB4 + H2O + NADP+  (endoplasmic reticulum)
   Genes: ENSIPUG00000005315 or ENSIPUG00000014509 or ENSIPUG00000014611 or ENSIPUG00000014649
   Evidence: PMID 9799565, 9862787, 11368003

51. HMR_1115
   12-oxo-20-carboxy-LTB4 + H+ + H2O <=> 12-oxo-20-trihydroxy-LTB4  (endoplasmic reticulum)
   Evidence: PMID 9799565, 9862787, 11368003

52. HMR_1121, EC 2.5.1.18
   12-keto-LTB4 + GSH <=> 12-oxo-c-LTB3  (endoplasmic reticulum)
   Genes: ENSIPUG00000000229 or ENSIPUG00000000237 or ENSIPUG00000004002 or ENSIPUG00000008525 or ENSIPUG00000011136 or ENSIPUG00000012349 or ENSIPUG00000015625 or ENSIPUG00000016739 or ENSIPUG00000021201 or ENSIPUG00000022366 or ENSIPUG00000024027
   Evidence: PMID 8244977

53. HMR_1105, EC 1.1.1.184
   leukotriene B4 + NADP+ => 12-keto-LTB4 + H+ + NADPH  (peroxisome)
   Genes: ENSIPUG00000002463 or ENSIPUG00000006121 or ENSIPUG00000008036 or ENSIPUG00000017810 or ENSIPUG00000020108 or ENSIPUG00000023296
   Evidence: PMID 7929234, 1326548

54. HMR_1122, EC 2.5.1.18
   12-keto-LTB4 + GSH <=> 12-oxo-c-LTB3  (peroxisome)
   Genes: ENSIPUG00000000229 or ENSIPUG00000000237 or ENSIPUG00000004002 or ENSIPUG00000008525 or ENSIPUG00000011136 or ENSIPUG00000012349 or ENSIPUG00000015625 or ENSIPUG00000016739 or ENSIPUG00000021201 or ENSIPUG00000022366 or ENSIPUG00000024027
   Evidence: PMID 8244977

55. HMR_1125, EC 1.1.1.184
   10,11-dihydro-12R-hydroxy-LTC4 + NADP+ <=> 12-oxo-c-LTB3 + H+ + NADPH  (peroxisome)
   Genes: ENSIPUG00000002463 or ENSIPUG00000006121 or ENSIPUG00000008036 or ENSIPUG00000017810 or ENSIPUG00000020108 or ENSIPUG00000023296
   Evidence: PMID 8244977

56. HMR_1230, EC 1.3.1.-
   12-keto-LTB4 + H+ + NADH => 10,11-dihydro-12-oxo-LTB4 + NAD+  (peroxisome)
   Genes: ENSIPUG00000007257 or ENSIPUG00000007373 or ENSIPUG00000009465 or ENSIPUG00000017187 or ENSIPUG00000022611
   Evidence: PMID 9862787, 8244977

57. HMR_1233, EC 1.1.1.184
   10,11-dihydro-12-oxo-LTB4 + H+ + NADPH => 10,11-dihydro-LTB4 + NADP+  (peroxisome)
   Genes: ENSIPUG00000002463 or ENSIPUG00000006121 or ENSIPUG00000008036 or ENSIPUG00000017810 or ENSIPUG00000020108 or ENSIPUG00000023296
   Evidence: PMID 9862787, 8244977

58. HMR_1266, EC 6.2.1.3
   10,11-dihydro-LTB4-CoA + AMP + PPi <=> 10,11-dihydro-LTB4 + ATP + CoA  (peroxisome)
   Genes: ENSIPUG00000000524 or ENSIPUG00000010613 or ENSIPUG00000011919 or ENSIPUG00000014771 or ENSIPUG00000015944 or ENSIPUG00000016471 or ENSIPUG00000021455 or ENSIPUG00000023501
   Evidence: PMID 9784915

59. HMR_1282, EC 1.1.1.184
   10,11-dihydro-12-epi-LTB4 + NADP+ <=> 10,11-dihydro-12-oxo-LTB4 + H+ + NADPH  (peroxisome)
   Genes: ENSIPUG00000002463 or ENSIPUG00000006121 or ENSIPUG00000008036 or ENSIPUG00000017810 or ENSIPUG00000020108 or ENSIPUG00000023296

60. HMR_1106, EC 1.1.1.184
   leukotriene B4 + NAD+ => 12-keto-LTB4 + H+ + NADH  (peroxisome)
   Genes: ENSIPUG00000002463 or ENSIPUG00000006121 or ENSIPUG00000008036 or ENSIPUG00000017810 or ENSIPUG00000020108 or ENSIPUG00000023296
   Evidence: PMID 9862787, 11368003, 9799565

61. HMR_1116, EC 1.1.1.184
   12-oxo-10,11-dihydro-20-COOH-LTB4 + NADP+ <=> 12-oxo-20-carboxy-LTB4 + H+ + NADPH  (cytosol)
   Genes: ENSIPUG00000002463 or ENSIPUG00000006121 or ENSIPUG00000008036 or ENSIPUG00000017810 or ENSIPUG00000020108 or ENSIPUG00000023296
   Evidence: PMID 8244977, 9862787

62. HMR_1117, EC 1.1.1.184
   12-oxo-10,11-dihydro-20-COOH-LTB4 + NADP+ <=> 12-oxo-20-carboxy-LTB4 + H+ + NADPH  (endoplasmic reticulum)
   Genes: ENSIPUG00000002463 or ENSIPUG00000006121 or ENSIPUG00000008036 or ENSIPUG00000017810 or ENSIPUG00000020108 or ENSIPUG00000023296
   Evidence: PMID 8244977, 9862787

63. Leukotriene-B4 20-Monooxygenase, EC 1.14.13.30
   H+ + leukotriene B4 + NADPH + O2 => 20-OH-LTB4 + H2O + NADP+  (mitochondria)
   Genes: ENSIPUG00000005315 or ENSIPUG00000014509 or ENSIPUG00000014611 or ENSIPUG00000014649

64. HMR_1130, EC 1.1.1.1
   20-OH-LTB4 + NAD+ <=> 20-oxo-LTB4 + H+ + NADH  (mitochondria)
   Genes: ENSIPUG00000003705 or ENSIPUG00000003792 or ENSIPUG00000007448 or ENSIPUG00000014218
   Evidence: PMID 9862787, 11368003, 9799565

65. HMR_1133, EC 1.2.1.3
   20-COOH-LTB4 + 2 H+ + NADH <=> 20-oxo-LTB4 + H2O + NAD+  (mitochondria)
   Genes: ENSIPUG00000002039 or ENSIPUG00000002666 or ENSIPUG00000007886 or ENSIPUG00000008571 or ENSIPUG00000010995 or ENSIPUG00000016544
   Evidence: PMID 9799565, 9862787, 11368003

66. HMR_1128, EC 1.14.13.30
   H+ + leukotriene B4 + NADPH + O2 => 20-OH-LTB4 + H2O + NADP+  (endoplasmic reticulum)
   Genes: ENSIPUG00000005315 or ENSIPUG00000014509 or ENSIPUG00000014611 or ENSIPUG00000014649

67. HMR_1131, EC 1.1.1.1
   20-OH-LTB4 + NAD+ <=> 20-oxo-LTB4 + H+ + NADH  (endoplasmic reticulum)
   Genes: ENSIPUG00000003705 or ENSIPUG00000003792 or ENSIPUG00000007448 or ENSIPUG00000014218
   Evidence: PMID 9862787, 11368003, 9799565

68. HMR_1134, EC 1.2.1.3
   20-COOH-LTB4 + 2 H+ + NADH <=> 20-oxo-LTB4 + H2O + NAD+  (endoplasmic reticulum)
   Genes: ENSIPUG00000002039 or ENSIPUG00000002666 or ENSIPUG00000007886 or ENSIPUG00000008571 or ENSIPUG00000010995 or ENSIPUG00000016544
   Evidence: PMID 9799565, 9862787, 11368003

69. HMR_1136
   20-dihydroxy-LTB4 <=> 20-oxo-LTB4 + H2O  (endoplasmic reticulum)
   Evidence: PMID 9799565, 9862787, 11368003

70. HMR_1138, EC 1.14.13.30
   20-OH-LTB4 + H+ + NADPH + O2 => 20-dihydroxy-LTB4 + H2O + NADP+  (endoplasmic reticulum)
   Genes: ENSIPUG00000005315 or ENSIPUG00000014509 or ENSIPUG00000014611 or ENSIPUG00000014649
   Evidence: PMID 9799565, 9862787, 11368003

71. HMR_1140, EC 1.14.13.30
   20-dihydroxy-LTB4 + H+ + NADPH + O2 => 20-trihydroxy-LTB4 + H2O + NADP+  (endoplasmic reticulum)
   Genes: ENSIPUG00000005315 or ENSIPUG00000014509 or ENSIPUG00000014611 or ENSIPUG00000014649
   Evidence: PMID 9799565, 9862787, 11368003

72. HMR_1142
   20-COOH-LTB4 + H+ + H2O <=> 20-trihydroxy-LTB4  (endoplasmic reticulum)
   Evidence: PMID 9799565, 9862787, 11368003

73. HMR_1146, EC 1.1.1.184
   5-oxo-6-trans-LTB4 + H+ + NADPH <=> 6-trans-LTB4 + NADP+  (cytosol)
   Genes: ENSIPUG00000002463 or ENSIPUG00000006121 or ENSIPUG00000008036 or ENSIPUG00000017810 or ENSIPUG00000020108 or ENSIPUG00000023296
   Evidence: PMID 9694844

74. HMR_1147, EC 1.1.1.184
   5-oxo-6-trans-LTB4 + H+ + NADPH <=> 6-trans-LTB4 + NADP+  (mitochondria)
   Genes: ENSIPUG00000002463 or ENSIPUG00000006121 or ENSIPUG00000008036 or ENSIPUG00000017810 or ENSIPUG00000020108 or ENSIPUG00000023296
   Evidence: PMID 9694844

75. HMR_1148, EC 1.1.1.184
   5-oxo-6-trans-LTB4 + H+ + NADPH <=> 6-trans-LTB4 + NADP+  (peroxisome)
   Genes: ENSIPUG00000002463 or ENSIPUG00000006121 or ENSIPUG00000008036 or ENSIPUG00000017810 or ENSIPUG00000020108 or ENSIPUG00000023296
   Evidence: PMID 9694844

76. HMR_1149
   5-oxo-6-trans-LTB4 + H+ + NADPH <=> 6,7-dihydro-5-oxo-LTB4 + NADP+  (cytosol)
   Genes: ENSIPUG00000005315 or ENSIPUG00000008854 or ENSIPUG00000009269 or ENSIPUG00000010500 or ENSIPUG00000012514 or ENSIPUG00000012596 or ENSIPUG00000012663 or ENSIPUG00000012681 or ENSIPUG00000014509 or ENSIPUG00000014611 or ENSIPUG00000014649 or ENSIPUG00000017676 or ENSIPUG00000017942 or ENSIPUG00000018193

77. HMR_1153, EC 1.14.14.1
   6,7-dihydro-5-oxo-LTB4 + H+ + NADPH <=> 6,7-dihydro-LTB4 + NADP+  (cytosol)
   Genes: ENSIPUG00000005315 or ENSIPUG00000008854 or ENSIPUG00000009269 or ENSIPUG00000010500 or ENSIPUG00000012514 or ENSIPUG00000012596 or ENSIPUG00000012663 or ENSIPUG00000012681 or ENSIPUG00000014509 or ENSIPUG00000014611 or ENSIPUG00000014649 or ENSIPUG00000017676 or ENSIPUG00000017942 or ENSIPUG00000018193
   Evidence: PMID 9694844

78. HMR_1157, EC 6.2.1.3
   5-oxo-12(R)-hydroxy-eicosa-(8E,10E,14Z)-trienoyl-CoA + AMP + PPi <=> 6,7-dihydro-5-oxo-LTB4 + ATP + CoA  (cytosol)
   Genes: ENSIPUG00000000524 or ENSIPUG00000010613 or ENSIPUG00000011919 or ENSIPUG00000014771 or ENSIPUG00000015944 or ENSIPUG00000016471 or ENSIPUG00000021455 or ENSIPUG00000023501
   Evidence: PMID 9784915

79. HMR_1150
   5-oxo-6-trans-LTB4 + H+ + NADPH <=> 6,7-dihydro-5-oxo-LTB4 + NADP+  (mitochondria)
   Genes: ENSIPUG00000005315 or ENSIPUG00000008854 or ENSIPUG00000009269 or ENSIPUG00000010500 or ENSIPUG00000012514 or ENSIPUG00000012596 or ENSIPUG00000012663 or ENSIPUG00000012681 or ENSIPUG00000014509 or ENSIPUG00000014611 or ENSIPUG00000014649 or ENSIPUG00000017676 or ENSIPUG00000017942 or ENSIPUG00000018193

80. HMR_1154, EC 1.14.14.1
   6,7-dihydro-5-oxo-LTB4 + H+ + NADPH <=> 6,7-dihydro-LTB4 + NADP+  (mitochondria)
   Genes: ENSIPUG00000005315 or ENSIPUG00000008854 or ENSIPUG00000009269 or ENSIPUG00000010500 or ENSIPUG00000012514 or ENSIPUG00000012596 or ENSIPUG00000012663 or ENSIPUG00000012681 or ENSIPUG00000014509 or ENSIPUG00000014611 or ENSIPUG00000014649 or ENSIPUG00000017676 or ENSIPUG00000017942 or ENSIPUG00000018193
   Evidence: PMID 9694844

81. HMR_1158, EC 6.2.1.3
   5-oxo-12(R)-hydroxy-eicosa-(8E,10E,14Z)-trienoyl-CoA + AMP + PPi <=> 6,7-dihydro-5-oxo-LTB4 + ATP + CoA  (mitochondria)
   Genes: ENSIPUG00000000524 or ENSIPUG00000010613 or ENSIPUG00000011919 or ENSIPUG00000014771 or ENSIPUG00000015944 or ENSIPUG00000016471 or ENSIPUG00000021455 or ENSIPUG00000023501
   Evidence: PMID 9784915

Subsystem: Leukotriene metabolism